Organism: Sphingomonas sinipercae. Proteins placed by automatic annotation (unreviewed entries).

Sub-pathway: L-glutamate and succinate from L-arginine
Step 2 of 5: N-succinylarginine dihydrolase (EC 3.5.3.23). Genes: astB (G7078_08255, A0A6G7ZPB8)
  N(2)-succinyl-L-arginine + 2 H2O + 2 H(+) = N(2)-succinyl-L-ornithine + 2 NH4(+) + CO2 [RHEA:19533]

Pathway: L-arginine degradation via AST pathway (amino-acid degradation) in Sphingomonas sinipercae.
